# Polyketide sugar unit biosynthesis - Bordetella parapertussis 12822
KEGG pathway bpa00523
Organism: Bordetella parapertussis 12822 (Prokaryotes > Bacteria > Betaproteobacteria > Bordetella)
The steps and any description are KEGG's general ones. This genome's genes are matched to them by orthology.
Class: Metabolism > Metabolism of terpenoids and polyketides

dTDP-L-Rha biosynthesis, Glc-1P => dTDP-L-Rha (module M00793, partly present)
Step 1: D-Glucose 1-phosphate => dTDP-glucose. Reaction R02328. No gene is listed for this step.
Step 2: dTDP-glucose => dTDP-4-oxo-6-deoxy-D-glucose. dTDP-glucose <=> dTDP-4-oxo-6-deoxy-D-glucose + H2O (R06513, EC 4.2.1.46). Catalysed by dTDP-glucose 4,6-dehydratase: rfbB (BPP0173).
Step 3: dTDP-4-oxo-6-deoxy-D-glucose <=> dTDP-4-dehydro-beta-L-rhamnose (R06514, EC 5.1.3.13). Catalysed by dTDP-4-dehydrorhamnose 3,5-epimerase: rfbC (BPP0171).
Step 4: dTDP-4-dehydro-beta-L-rhamnose => dTDP-L-rhamnose. dTDP-L-rhamnose + NADP+ <=> dTDP-4-dehydro-beta-L-rhamnose + NADPH + H+ (R02777, EC 1.1.1.133). Catalysed by dTDP-4-dehydrorhamnose reductase: rfbD (BPP0172).
